# Vesicle trafficking > exocytic trafficking > exocytosis regulation > regulatory protein (NERD1)

Organism: Spirodela polyrhiza
Source: MapMan bin assignment (PLAZA 5.0)

Genes assigned to this bin (1):
- Spipo1G0105300

Identifier: 22.5.2.3
Parent bin: Vesicle trafficking > exocytic trafficking > exocytosis regulation
